Organism: Ptilonorhynchus violaceus. Proteins placed by automatic annotation (unreviewed entries).

Sub-pathway: GDP-L-fucose from GDP-alpha-D-mannose
Step 1 of 2: GDP-mannose 4,6-dehydratase (EC 4.2.1.47). Genes: Gmds (PTIVIO_R08355, A0A7K6BNQ7)
  GDP-alpha-D-mannose = GDP-4-dehydro-alpha-D-rhamnose + H2O [RHEA:23820]
Step 2 of 2: GDP-L-fucose synthase (EC 1.1.1.271). Genes: Tsta3 (PTIVIO_R07312, A0A7K6CEG5)
  GDP-beta-L-fucose + NADP(+) = GDP-4-dehydro-alpha-D-rhamnose + NADPH + H(+) [RHEA:18885]

Pathway: GDP-L-fucose biosynthesis via de novo pathway (nucleotide-sugar biosynthesis) in Ptilonorhynchus violaceus.
